Phosphatidylethanolamine biosynthesis in Ophiocordyceps unilateralis

Class: Phospholipid metabolism. Proteins placed by automatic annotation (unreviewed entries).

Sub-pathway: phosphatidylethanolamine from CDP-diacylglycerol
Step 1 of 2: CDP-diacylglycerol--serine O-phosphatidyltransferase (EC 2.7.8.8). Genes: XA68_10096 (A0A2A9PNH7)
  a CDP-1,2-diacyl-sn-glycerol + L-serine = a 1,2-diacyl-sn-glycero-3-phospho-L-serine + CMP + H(+) [RHEA:16913]
Step 2 of 2: phosphatidylserine decarboxylase (EC 4.1.1.65). Genes: PSD1 (XA68_16910, A0A2A9P4D2), PSD2 (XA68_14796, A0A2A9P9N3)
  a 1,2-diacyl-sn-glycero-3-phospho-L-serine + H(+) = a 1,2-diacyl-sn-glycero-3-phosphoethanolamine + CO2 [RHEA:20828]

Not placed at a step:
Other members. Genes: XA68_12630 (A0A2A9PDZ3)
